# Photosynthesis > photophosphorylation > photosystem I > PS-I complex > component PsaD

Organism: Lotus japonicus
Source: MapMan bin assignment (PLAZA 5.0)

Genes assigned to this bin (1):
- Lj5g0027866

Identifier: 1.1.4.2.4
Parent bin: Photosynthesis > photophosphorylation > photosystem I > PS-I complex
